# Pavir.J497500 targets (part 3 of 4)

Organism: Panicum virgatum
Source: PlantRegMap
Method: promoter motif matches that lie in conserved elements or pass the FunTFBS conservation filter

Targets with a motif in a conserved element, continued:
Pavir.5KG067000, Pavir.5KG068900, Pavir.5KG069400, Pavir.5KG069500, Pavir.5KG071600, Pavir.5KG075000, Pavir.5KG075300, Pavir.5KG078200, Pavir.5KG080800, Pavir.5KG087500, Pavir.5KG089200, Pavir.5KG092600, Pavir.5KG093300, Pavir.5KG095700, Pavir.5KG095900, Pavir.5KG096000, Pavir.5KG096300, Pavir.5KG096400, Pavir.5KG096500, Pavir.5KG097000, Pavir.5KG098000, Pavir.5KG098700, Pavir.5KG107700, Pavir.5KG112700, Pavir.5KG114600,
Pavir.5KG115000, Pavir.5KG116100, Pavir.5KG125100, Pavir.5KG126600, Pavir.5KG128900, Pavir.5KG129600, Pavir.5KG135600, Pavir.5KG138800, Pavir.5KG140900, Pavir.5KG141300, Pavir.5KG144100, Pavir.5KG144800, Pavir.5KG147100, Pavir.5KG147200, Pavir.5KG148000, Pavir.5KG148500, Pavir.5KG151900, Pavir.5KG152100, Pavir.5KG153100, Pavir.5KG154000, Pavir.5KG154600, Pavir.5KG155200, Pavir.5KG155600, Pavir.5KG156600, Pavir.5KG158400,
Pavir.5KG162500, Pavir.5KG162700, Pavir.5KG163100, Pavir.5KG164000, Pavir.5KG168800, Pavir.5KG169200, Pavir.5KG170400, Pavir.5KG175300, Pavir.5KG175500, Pavir.5KG175600, Pavir.5KG177800, Pavir.5KG178100, Pavir.5KG179700, Pavir.5KG181400, Pavir.5KG186000, Pavir.5KG186900, Pavir.5KG187600, Pavir.5KG188000, Pavir.5KG193900, Pavir.5KG197900, Pavir.5KG202500, Pavir.5KG202600, Pavir.5KG205700, Pavir.5KG209300, Pavir.5KG213400,
Pavir.5KG214700, Pavir.5KG214900, Pavir.5KG215900, Pavir.5KG216700, Pavir.5KG216800, Pavir.5KG217600, Pavir.5KG218900, Pavir.5KG220100, Pavir.5KG222100, Pavir.5KG226900, Pavir.5KG233500, Pavir.5KG244600, Pavir.5KG263300, Pavir.5KG266200, Pavir.5KG267600, Pavir.5KG271500, Pavir.5KG272800, Pavir.5KG273000, Pavir.5KG276800, Pavir.5KG276900, Pavir.5KG277300, Pavir.5KG280600, Pavir.5KG286300, Pavir.5KG286500, Pavir.5KG287000,
Pavir.5KG289000, Pavir.5KG289800, Pavir.5KG290600, Pavir.5KG291500, Pavir.5KG300100, Pavir.5KG302400, Pavir.5KG305600, Pavir.5KG308000, Pavir.5KG312000, Pavir.5KG313500, Pavir.5KG313600, Pavir.5KG314700, Pavir.5KG315000, Pavir.5KG315500, Pavir.5KG315600, Pavir.5KG315700, Pavir.5KG315800, Pavir.5KG316200, Pavir.5KG317600, Pavir.5KG318400, Pavir.5KG320100, Pavir.5KG320600, Pavir.5KG322600, Pavir.5KG323100, Pavir.5KG325000,
Pavir.5KG325200, Pavir.5KG326800, Pavir.5KG331000, Pavir.5KG331500, Pavir.5KG333800, Pavir.5KG335400, Pavir.5KG335600, Pavir.5KG336600, Pavir.5KG336800, Pavir.5KG338000, Pavir.5KG339700, Pavir.5KG340500, Pavir.5KG341500, Pavir.5KG341700, Pavir.5KG341800, Pavir.5KG342500, Pavir.5KG344300, Pavir.5KG347400, Pavir.5KG353000, Pavir.5KG353800, Pavir.5KG354000, Pavir.5KG356700, Pavir.5KG356800, Pavir.5KG358300, Pavir.5KG359500,
Pavir.5KG361700, Pavir.5KG366800, Pavir.5KG371200, Pavir.5KG371400, Pavir.5KG376000, Pavir.5KG380400, Pavir.5KG383300, Pavir.5KG385900, Pavir.5KG386000, Pavir.5KG386100, Pavir.5KG386400, Pavir.5KG389600, Pavir.5KG390800, Pavir.5KG391800, Pavir.5KG399700, Pavir.5KG399800, Pavir.5KG400800, Pavir.5KG402800, Pavir.5KG403600, Pavir.5KG407900, Pavir.5KG409100, Pavir.5KG414200, Pavir.5KG417500, Pavir.5KG418600, Pavir.5KG421800,
Pavir.5KG422600, Pavir.5KG423400, Pavir.5KG425300, Pavir.5KG426100, Pavir.5KG426800, Pavir.5KG428500, Pavir.5KG429600, Pavir.5KG430100, Pavir.5KG433600, Pavir.5KG433700, Pavir.5KG436700, Pavir.5KG438400, Pavir.5KG440400, Pavir.5KG440500, Pavir.5KG442000, Pavir.5KG443100, Pavir.5KG443400, Pavir.5KG444300, Pavir.5KG444800, Pavir.5KG446600, Pavir.5KG447700, Pavir.5KG447800, Pavir.5KG447900, Pavir.5KG448100, Pavir.5KG450500,
Pavir.5KG453600, Pavir.5KG455900, Pavir.5KG456800, Pavir.5KG459500, Pavir.5KG460000, Pavir.5KG460300, Pavir.5KG463000, Pavir.5KG463300, Pavir.5KG463400, Pavir.5KG464100, Pavir.5KG467900, Pavir.5KG471200, Pavir.5KG475400, Pavir.5KG484100, Pavir.5KG485200, Pavir.5KG485300, Pavir.5KG490200, Pavir.5KG490600, Pavir.5KG491100, Pavir.5KG491300, Pavir.5KG494400, Pavir.5KG494500, Pavir.5KG500100, Pavir.5KG501300, Pavir.5KG501500,
Pavir.5KG501900, Pavir.5KG506700, Pavir.5KG509700, Pavir.5KG512800, Pavir.5KG523600, Pavir.5KG524800, Pavir.5KG524900, Pavir.5KG525000, Pavir.5KG527500, Pavir.5KG527600, Pavir.5KG527900, Pavir.5KG528100, Pavir.5KG531600, Pavir.5KG535500, Pavir.5KG537400, Pavir.5KG537900, Pavir.5KG538000, Pavir.5KG538200, Pavir.5KG539700, Pavir.5KG539900, Pavir.5KG540700, Pavir.5KG542200, Pavir.5KG542300, Pavir.5KG542600, Pavir.5KG544800,
Pavir.5KG547500, Pavir.5KG548600, Pavir.5KG556400, Pavir.5KG556800, Pavir.5KG556900, Pavir.5KG557600, Pavir.5KG558300, Pavir.5KG558400, Pavir.5KG560500, Pavir.5KG561000, Pavir.5KG563200, Pavir.5KG564500, Pavir.5KG565300, Pavir.5KG570700, Pavir.5KG571100, Pavir.5KG571500, Pavir.5KG574200, Pavir.5KG584000, Pavir.5KG588200, Pavir.5KG590500, Pavir.5KG593800, Pavir.5KG596600, Pavir.5KG598400, Pavir.5KG600600, Pavir.5KG600700,
Pavir.5KG603500, Pavir.5KG603600, Pavir.5KG604200, Pavir.5KG604900, Pavir.5KG606000, Pavir.5KG607300, Pavir.5KG608400, Pavir.5KG612200, Pavir.5KG614400, Pavir.5KG620100, Pavir.5KG620900, Pavir.5KG623100, Pavir.5KG623200, Pavir.5KG626100, Pavir.5KG627300, Pavir.5KG629200, Pavir.5KG629700, Pavir.5KG629900, Pavir.5KG630200, Pavir.5KG630900, Pavir.5KG633000, Pavir.5KG633100, Pavir.5KG633800, Pavir.5KG634600, Pavir.5KG635000,
Pavir.5KG637700, Pavir.5KG639000, Pavir.5KG639200, Pavir.5KG639300, Pavir.5KG645000, Pavir.5KG647900, Pavir.5KG648600, Pavir.5KG650000, Pavir.5KG650600, Pavir.5KG650800, Pavir.5KG653800, Pavir.5KG655600, Pavir.5KG656800, Pavir.5KG658100, Pavir.5KG661300, Pavir.5KG662700, Pavir.5KG663800, Pavir.5KG664200, Pavir.5KG666600, Pavir.5KG667200, Pavir.5KG667600, Pavir.5KG669400, Pavir.5KG670100, Pavir.5KG671000, Pavir.5KG674100,
Pavir.5KG675500, Pavir.5KG675800, Pavir.5KG680400, Pavir.5KG680700, Pavir.5KG681000, Pavir.5KG684600, Pavir.5KG691900, Pavir.5KG692300, Pavir.5KG696100, Pavir.5KG696200, Pavir.5KG699200, Pavir.5KG699600, Pavir.5KG699800, Pavir.5KG701800, Pavir.5KG702000, Pavir.5KG702200, Pavir.5KG702500, Pavir.5KG702800, Pavir.5KG703400, Pavir.5KG706200, Pavir.5KG706900, Pavir.5KG710500, Pavir.5KG711300, Pavir.5KG712200, Pavir.5KG713200,
Pavir.5KG713300, Pavir.5KG714400, Pavir.5KG715100, Pavir.5KG718200, Pavir.5KG718600, Pavir.5KG722300, Pavir.5KG723200, Pavir.5KG723800, Pavir.5KG724500, Pavir.5KG725000, Pavir.5KG725400, Pavir.5KG725900, Pavir.5KG728300, Pavir.5KG729200, Pavir.5KG730100, Pavir.5KG731500, Pavir.5KG732000, Pavir.5KG732400, Pavir.5KG732500, Pavir.5KG732900, Pavir.5KG739800, Pavir.5KG749500, Pavir.5KG750000, Pavir.5KG763000, Pavir.5KG763500,
Pavir.5KG764100, Pavir.5KG768100, Pavir.5KG769000, Pavir.5KG769800, Pavir.5KG771100, Pavir.5KG771800, Pavir.5KG771900, Pavir.5KG777000, Pavir.5KG779400, Pavir.5NG000400, Pavir.5NG001100, Pavir.5NG003000, Pavir.5NG004600, Pavir.5NG005200, Pavir.5NG007800, Pavir.5NG011100, Pavir.5NG012600, Pavir.5NG013200, Pavir.5NG018400, Pavir.5NG018700, Pavir.5NG019300, Pavir.5NG022800, Pavir.5NG024700, Pavir.5NG027900, Pavir.5NG028100,
Pavir.5NG030200, Pavir.5NG031200, Pavir.5NG031800, Pavir.5NG032200, Pavir.5NG032700, Pavir.5NG034100, Pavir.5NG035200, Pavir.5NG035300, Pavir.5NG035400, Pavir.5NG036200, Pavir.5NG036300, Pavir.5NG037500, Pavir.5NG037600, Pavir.5NG041400, Pavir.5NG042400, Pavir.5NG044800, Pavir.5NG045400, Pavir.5NG046300, Pavir.5NG049300, Pavir.5NG049600, Pavir.5NG050100, Pavir.5NG051600, Pavir.5NG051800, Pavir.5NG052400, Pavir.5NG053400,
Pavir.5NG055100, Pavir.5NG057600, Pavir.5NG061500, Pavir.5NG063000, Pavir.5NG063400, Pavir.5NG067400, Pavir.5NG067900, Pavir.5NG069500, Pavir.5NG071600, Pavir.5NG071700, Pavir.5NG072300, Pavir.5NG072700, Pavir.5NG074000, Pavir.5NG075800, Pavir.5NG077100, Pavir.5NG077900, Pavir.5NG079300, Pavir.5NG079900, Pavir.5NG081300, Pavir.5NG084900, Pavir.5NG087300, Pavir.5NG088400, Pavir.5NG089700, Pavir.5NG091300, Pavir.5NG093500,
Pavir.5NG095500, Pavir.5NG095800, Pavir.5NG096800, Pavir.5NG096900, Pavir.5NG102700, Pavir.5NG103300, Pavir.5NG108100, Pavir.5NG108700, Pavir.5NG110000, Pavir.5NG110400, Pavir.5NG110500, Pavir.5NG110700, Pavir.5NG113400, Pavir.5NG117100, Pavir.5NG123000, Pavir.5NG123500, Pavir.5NG123900, Pavir.5NG124200, Pavir.5NG127800, Pavir.5NG128200, Pavir.5NG129700, Pavir.5NG130900, Pavir.5NG132000, Pavir.5NG135800, Pavir.5NG137500,
Pavir.5NG145800, Pavir.5NG147700, Pavir.5NG149000, Pavir.5NG149300, Pavir.5NG150400, Pavir.5NG153400, Pavir.5NG153700, Pavir.5NG154500, Pavir.5NG154900, Pavir.5NG155300, Pavir.5NG156400, Pavir.5NG156800, Pavir.5NG157000, Pavir.5NG159400, Pavir.5NG159500, Pavir.5NG160900, Pavir.5NG163900, Pavir.5NG170500, Pavir.5NG171600, Pavir.5NG172200, Pavir.5NG174500, Pavir.5NG176900, Pavir.5NG182600, Pavir.5NG182900, Pavir.5NG183400,
Pavir.5NG184900, Pavir.5NG188000, Pavir.5NG188700, Pavir.5NG191300, Pavir.5NG192600, Pavir.5NG194100, Pavir.5NG195100, Pavir.5NG195900, Pavir.5NG196200, Pavir.5NG198500, Pavir.5NG198800, Pavir.5NG199100, Pavir.5NG200500, Pavir.5NG200700, Pavir.5NG201000, Pavir.5NG202000, Pavir.5NG202600, Pavir.5NG204800, Pavir.5NG207400, Pavir.5NG208200, Pavir.5NG209900, Pavir.5NG210500, Pavir.5NG212900, Pavir.5NG217700, Pavir.5NG220400,
Pavir.5NG221800, Pavir.5NG227200, Pavir.5NG228400, Pavir.5NG229300, Pavir.5NG229800, Pavir.5NG236900, Pavir.5NG237100, Pavir.5NG239100, Pavir.5NG245100, Pavir.5NG246300, Pavir.5NG247900, Pavir.5NG260900, Pavir.5NG263300, Pavir.5NG264200, Pavir.5NG265500, Pavir.5NG268200, Pavir.5NG269100, Pavir.5NG271700, Pavir.5NG275100, Pavir.5NG277500, Pavir.5NG283100, Pavir.5NG284800, Pavir.5NG285000, Pavir.5NG285600, Pavir.5NG286100,
Pavir.5NG286800, Pavir.5NG289000, Pavir.5NG293600, Pavir.5NG295000, Pavir.5NG297700, Pavir.5NG299800, Pavir.5NG301800, Pavir.5NG318900, Pavir.5NG324400, Pavir.5NG328200, Pavir.5NG328300, Pavir.5NG328500, Pavir.5NG329800, Pavir.5NG330100, Pavir.5NG331000, Pavir.5NG331200, Pavir.5NG331500, Pavir.5NG332500, Pavir.5NG342500, Pavir.5NG343600, Pavir.5NG344400, Pavir.5NG344600, Pavir.5NG345900, Pavir.5NG346000, Pavir.5NG346400,
Pavir.5NG351700, Pavir.5NG352300, Pavir.5NG357000, Pavir.5NG357900, Pavir.5NG359300, Pavir.5NG361300, Pavir.5NG361700, Pavir.5NG364900, Pavir.5NG373600, Pavir.5NG375100, Pavir.5NG375600, Pavir.5NG379000, Pavir.5NG379800, Pavir.5NG383000, Pavir.5NG384100, Pavir.5NG384400, Pavir.5NG386800, Pavir.5NG387100, Pavir.5NG387200, Pavir.5NG388500, Pavir.5NG393000, Pavir.5NG394800, Pavir.5NG395500, Pavir.5NG395900, Pavir.5NG402900,
Pavir.5NG404300, Pavir.5NG404500, Pavir.5NG404700, Pavir.5NG406700, Pavir.5NG408400, Pavir.5NG409000, Pavir.5NG412000, Pavir.5NG413700, Pavir.5NG414600, Pavir.5NG414700, Pavir.5NG417700, Pavir.5NG420000, Pavir.5NG421000, Pavir.5NG422100, Pavir.5NG423300, Pavir.5NG424000, Pavir.5NG424900, Pavir.5NG425700, Pavir.5NG429400, Pavir.5NG433800, Pavir.5NG445000, Pavir.5NG449800, Pavir.5NG451000, Pavir.5NG453900, Pavir.5NG454700,
Pavir.5NG454900, Pavir.5NG456300, Pavir.5NG457500, Pavir.5NG457600, Pavir.5NG458500, Pavir.5NG458600, Pavir.5NG459700, Pavir.5NG460100, Pavir.5NG463600, Pavir.5NG463700, Pavir.5NG464300, Pavir.5NG464400, Pavir.5NG465200, Pavir.5NG466700, Pavir.5NG481600, Pavir.5NG484000, Pavir.5NG484700, Pavir.5NG484800, Pavir.5NG489700, Pavir.5NG490000, Pavir.5NG490700, Pavir.5NG492800, Pavir.5NG493700, Pavir.5NG493900, Pavir.5NG494700,
Pavir.5NG494800, Pavir.5NG500100, Pavir.5NG500200, Pavir.5NG502600, Pavir.5NG504600, Pavir.5NG507600, Pavir.5NG512000, Pavir.5NG513500, Pavir.5NG514300, Pavir.5NG515800, Pavir.5NG516800, Pavir.5NG522600, Pavir.5NG523700, Pavir.5NG524000, Pavir.5NG526500, Pavir.5NG527100, Pavir.5NG527900, Pavir.5NG528100, Pavir.5NG528800, Pavir.5NG535700, Pavir.5NG535800, Pavir.5NG537400, Pavir.5NG537600, Pavir.5NG537700, Pavir.5NG538700,
Pavir.5NG542300, Pavir.5NG544300, Pavir.5NG546300, Pavir.5NG549200, Pavir.5NG549900, Pavir.5NG551200, Pavir.5NG551300, Pavir.5NG552600, Pavir.5NG552900, Pavir.5NG554300, Pavir.5NG554500, Pavir.5NG554700, Pavir.5NG555100, Pavir.5NG556900, Pavir.5NG557600, Pavir.5NG559400, Pavir.5NG560400, Pavir.5NG560700, Pavir.5NG564700, Pavir.5NG565800, Pavir.5NG571500, Pavir.5NG571600, Pavir.5NG571900, Pavir.5NG572700, Pavir.5NG574900,
Pavir.5NG575000, Pavir.5NG575100, Pavir.5NG575400, Pavir.5NG576500, Pavir.5NG576600, Pavir.5NG578800, Pavir.5NG579000, Pavir.5NG581500, Pavir.5NG584100, Pavir.5NG585600, Pavir.5NG590300, Pavir.5NG591000, Pavir.5NG592100, Pavir.5NG593700, Pavir.5NG595600, Pavir.5NG597200, Pavir.5NG597500, Pavir.5NG598100, Pavir.5NG598200, Pavir.5NG601300, Pavir.5NG601400, Pavir.5NG601500, Pavir.5NG601800, Pavir.5NG602800, Pavir.5NG603000,
Pavir.5NG603100, Pavir.5NG604900, Pavir.5NG605000, Pavir.5NG605200, Pavir.5NG605800, Pavir.5NG605900, Pavir.5NG608800, Pavir.5NG609900, Pavir.5NG610200, Pavir.5NG610300, Pavir.5NG612400, Pavir.5NG612500, Pavir.5NG612700, Pavir.5NG615500, Pavir.5NG616800, Pavir.5NG617500, Pavir.5NG621000, Pavir.5NG622100, Pavir.5NG623100, Pavir.5NG624200, Pavir.5NG626600, Pavir.5NG630500, Pavir.5NG630800, Pavir.5NG632600, Pavir.5NG633500,
Pavir.5NG634600, Pavir.5NG634700, Pavir.5NG637700, Pavir.5NG639200, Pavir.5NG639300, Pavir.5NG640200, Pavir.5NG644300, Pavir.5NG645400, Pavir.6KG002500, Pavir.6KG005900, Pavir.6KG007800, Pavir.6KG012100, Pavir.6KG013100, Pavir.6KG018600, Pavir.6KG019500, Pavir.6KG021100, Pavir.6KG023200, Pavir.6KG023300, Pavir.6KG024500, Pavir.6KG024700, Pavir.6KG025500, Pavir.6KG026700, Pavir.6KG028900, Pavir.6KG031800, Pavir.6KG032500,
Pavir.6KG032700, Pavir.6KG035400, Pavir.6KG036000, Pavir.6KG037800, Pavir.6KG039500, Pavir.6KG044000, Pavir.6KG046700, Pavir.6KG048400, Pavir.6KG049400, Pavir.6KG051000, Pavir.6KG052200, Pavir.6KG052900, Pavir.6KG053000, Pavir.6KG053500, Pavir.6KG054500, Pavir.6KG061300, Pavir.6KG063200, Pavir.6KG064100, Pavir.6KG065700, Pavir.6KG065800, Pavir.6KG067500, Pavir.6KG069200, Pavir.6KG070900, Pavir.6KG075000, Pavir.6KG080300,
Pavir.6KG087000, Pavir.6KG103000, Pavir.6KG104100, Pavir.6KG106100, Pavir.6KG106500, Pavir.6KG111200, Pavir.6KG118000, Pavir.6KG121000, Pavir.6KG127600, Pavir.6KG133100, Pavir.6KG136000, Pavir.6KG136200, Pavir.6KG136500, Pavir.6KG136800, Pavir.6KG144900, Pavir.6KG157600, Pavir.6KG159300, Pavir.6KG163400, Pavir.6KG169000, Pavir.6KG169900, Pavir.6KG173400, Pavir.6KG175200, Pavir.6KG182300, Pavir.6KG191400, Pavir.6KG194300,
Pavir.6KG205300, Pavir.6KG205600, Pavir.6KG206200, Pavir.6KG216700, Pavir.6KG220700, Pavir.6KG222000, Pavir.6KG222400, Pavir.6KG223900, Pavir.6KG224600, Pavir.6KG232200, Pavir.6KG236300, Pavir.6KG247100, Pavir.6KG248000, Pavir.6KG248300, Pavir.6KG249900, Pavir.6KG250500, Pavir.6KG250700, Pavir.6KG252200, Pavir.6KG252300, Pavir.6KG252800, Pavir.6KG253700, Pavir.6KG257000, Pavir.6KG258700, Pavir.6KG259700, Pavir.6KG261500,
Pavir.6KG262200, Pavir.6KG269100, Pavir.6KG269200, Pavir.6KG270700, Pavir.6KG273300, Pavir.6KG276100, Pavir.6KG277400, Pavir.6KG277900, Pavir.6KG280100, Pavir.6KG281600, Pavir.6KG285200, Pavir.6KG286000, Pavir.6KG287400, Pavir.6KG291700, Pavir.6KG298900, Pavir.6KG299000, Pavir.6KG299600, Pavir.6KG306100, Pavir.6KG307500, Pavir.6KG308100, Pavir.6KG311600, Pavir.6KG312400, Pavir.6KG314100, Pavir.6KG315900, Pavir.6KG316200,
Pavir.6KG317300, Pavir.6KG317400, Pavir.6KG319000, Pavir.6KG322000, Pavir.6KG324400, Pavir.6KG325000, Pavir.6KG326900, Pavir.6KG329000, Pavir.6KG329900, Pavir.6KG330000, Pavir.6KG331500, Pavir.6KG333300, Pavir.6KG335500, Pavir.6KG335600, Pavir.6KG337300, Pavir.6KG337400, Pavir.6KG337600, Pavir.6KG339100, Pavir.6KG341400, Pavir.6KG341800, Pavir.6KG342400, Pavir.6KG344100, Pavir.6KG346000, Pavir.6KG347300, Pavir.6KG347900,
Pavir.6KG352600, Pavir.6KG352700, Pavir.6KG359100, Pavir.6KG360800, Pavir.6KG360900, Pavir.6KG361100, Pavir.6KG362000, Pavir.6KG364000, Pavir.6KG364400, Pavir.6KG364500, Pavir.6KG366600, Pavir.6KG368200, Pavir.6KG370000, Pavir.6KG374700, Pavir.6KG374800, Pavir.6KG376200, Pavir.6KG378400, Pavir.6KG379800, Pavir.6KG384100, Pavir.6KG384200, Pavir.6KG389500, Pavir.6KG390900, Pavir.6KG392000, Pavir.6KG392100, Pavir.6KG392400,
Pavir.6KG397900, Pavir.6KG398600, Pavir.6KG401500, Pavir.6KG402400, Pavir.6KG404000, Pavir.6KG409900, Pavir.6KG411800, Pavir.6KG412000, Pavir.6KG413000, Pavir.6KG415000, Pavir.6KG415800, Pavir.6NG003400, Pavir.6NG008400, Pavir.6NG009400, Pavir.6NG011200, Pavir.6NG011300, Pavir.6NG011600, Pavir.6NG012600, Pavir.6NG016400, Pavir.6NG019200, Pavir.6NG019800, Pavir.6NG021500, Pavir.6NG021600, Pavir.6NG023700, Pavir.6NG024600,
Pavir.6NG028100, Pavir.6NG028700, Pavir.6NG030700, Pavir.6NG030800, Pavir.6NG030900, Pavir.6NG033900, Pavir.6NG034400, Pavir.6NG034800, Pavir.6NG038600, Pavir.6NG040100, Pavir.6NG046400, Pavir.6NG046700, Pavir.6NG046800, Pavir.6NG050900, Pavir.6NG051200, Pavir.6NG052200, Pavir.6NG052600, Pavir.6NG052800, Pavir.6NG055800, Pavir.6NG055900, Pavir.6NG061800, Pavir.6NG066400, Pavir.6NG069900, Pavir.6NG072400, Pavir.6NG078900,
Pavir.6NG085300, Pavir.6NG088600, Pavir.6NG096200, Pavir.6NG097200, Pavir.6NG098400, Pavir.6NG105500, Pavir.6NG105900, Pavir.6NG107300, Pavir.6NG113500, Pavir.6NG114700, Pavir.6NG115100, Pavir.6NG116300, Pavir.6NG117500, Pavir.6NG119500, Pavir.6NG136400, Pavir.6NG137200, Pavir.6NG137700, Pavir.6NG138400, Pavir.6NG140000, Pavir.6NG140700, Pavir.6NG143600, Pavir.6NG155200, Pavir.6NG158500, Pavir.6NG164500, Pavir.6NG169900,
Pavir.6NG172700, Pavir.6NG172900, Pavir.6NG177100, Pavir.6NG180100, Pavir.6NG180600, Pavir.6NG181500, Pavir.6NG183400, Pavir.6NG195500, Pavir.6NG200600, Pavir.6NG203700, Pavir.6NG205200, Pavir.6NG206100, Pavir.6NG214800, Pavir.6NG215700, Pavir.6NG215800, Pavir.6NG218300, Pavir.6NG220700, Pavir.6NG226100, Pavir.6NG233800, Pavir.6NG235000, Pavir.6NG235300, Pavir.6NG236000, Pavir.6NG238300, Pavir.6NG239400, Pavir.6NG240600,
Pavir.6NG241300, Pavir.6NG242000, Pavir.6NG242100, Pavir.6NG243800, Pavir.6NG250200, Pavir.6NG253600, Pavir.6NG256500, Pavir.6NG256600, Pavir.6NG257500, Pavir.6NG264800, Pavir.6NG265700, Pavir.6NG267900, Pavir.6NG269500, Pavir.6NG273600, Pavir.6NG274700, Pavir.6NG275400, Pavir.6NG279400, Pavir.6NG280100, Pavir.6NG281000, Pavir.6NG281100, Pavir.6NG281200, Pavir.6NG283600, Pavir.6NG283900, Pavir.6NG284300, Pavir.6NG284400,
Pavir.6NG289800, Pavir.6NG296500, Pavir.6NG296800, Pavir.6NG301400, Pavir.6NG302500, Pavir.6NG303000, Pavir.6NG303900, Pavir.6NG307200, Pavir.6NG308100, Pavir.6NG308200, Pavir.6NG312700, Pavir.6NG314700, Pavir.6NG315100, Pavir.6NG316300, Pavir.6NG316600, Pavir.6NG317000, Pavir.6NG321900, Pavir.6NG322200, Pavir.6NG326400, Pavir.6NG327200, Pavir.6NG328200, Pavir.6NG331300, Pavir.6NG334900, Pavir.6NG338400, Pavir.6NG339800,
Pavir.6NG340000, Pavir.6NG340200, Pavir.6NG341200, Pavir.6NG341600, Pavir.6NG349900, Pavir.6NG351500, Pavir.6NG352900, Pavir.6NG356000, Pavir.6NG356200, Pavir.6NG360300, Pavir.6NG361000, Pavir.6NG362000, Pavir.6NG365000, Pavir.6NG365500, Pavir.6NG365800, Pavir.7KG001500, Pavir.7KG002500, Pavir.7KG004400, Pavir.7KG007100, Pavir.7KG010300, Pavir.7KG020300, Pavir.7KG020600, Pavir.7KG024400, Pavir.7KG025900, Pavir.7KG032000,
Pavir.7KG041400, Pavir.7KG049900, Pavir.7KG067400, Pavir.7KG072400, Pavir.7KG072500, Pavir.7KG078900, Pavir.7KG082100, Pavir.7KG083700, Pavir.7KG084700, Pavir.7KG084800, Pavir.7KG085500, Pavir.7KG090800, Pavir.7KG091000, Pavir.7KG100800, Pavir.7KG103000, Pavir.7KG106100, Pavir.7KG121300, Pavir.7KG121400, Pavir.7KG122600, Pavir.7KG124100, Pavir.7KG125000, Pavir.7KG126500, Pavir.7KG130700, Pavir.7KG130900, Pavir.7KG133800,
Pavir.7KG134800, Pavir.7KG136100, Pavir.7KG139900, Pavir.7KG140200, Pavir.7KG145200, Pavir.7KG146700, Pavir.7KG150900, Pavir.7KG151000, Pavir.7KG156400, Pavir.7KG156600, Pavir.7KG156800, Pavir.7KG157100, Pavir.7KG157200, Pavir.7KG157400, Pavir.7KG157500, Pavir.7KG157900, Pavir.7KG158500, Pavir.7KG159800, Pavir.7KG161100, Pavir.7KG162300, Pavir.7KG162400, Pavir.7KG162700, Pavir.7KG168300, Pavir.7KG175100, Pavir.7KG175400,
Pavir.7KG175900, Pavir.7KG176200, Pavir.7KG176500, Pavir.7KG177500, Pavir.7KG178600, Pavir.7KG178900, Pavir.7KG181400, Pavir.7KG187400, Pavir.7KG188400, Pavir.7KG189300, Pavir.7KG193100, Pavir.7KG200200, Pavir.7KG201300, Pavir.7KG201400, Pavir.7KG201900, Pavir.7KG202900, Pavir.7KG204800, Pavir.7KG204900, Pavir.7KG206400, Pavir.7KG206500, Pavir.7KG207100, Pavir.7KG207300, Pavir.7KG215000, Pavir.7KG220000, Pavir.7KG220400,
Pavir.7KG229300, Pavir.7KG230400, Pavir.7KG230700, Pavir.7KG231100, Pavir.7KG231200, Pavir.7KG234700, Pavir.7KG239300, Pavir.7KG242400, Pavir.7KG244100, Pavir.7KG245500, Pavir.7KG245600, Pavir.7KG245700, Pavir.7KG246400, Pavir.7KG249700, Pavir.7KG254700, Pavir.7KG254900, Pavir.7KG256600, Pavir.7KG257700, Pavir.7KG258400, Pavir.7KG259900, Pavir.7KG260000, Pavir.7KG260300, Pavir.7KG260700, Pavir.7KG261300, Pavir.7KG261500,
Pavir.7KG264900, Pavir.7KG265000, Pavir.7KG266300, Pavir.7KG274200, Pavir.7KG274900, Pavir.7KG275100, Pavir.7KG277600, Pavir.7KG278500, Pavir.7KG279200, Pavir.7KG280400, Pavir.7KG280600, Pavir.7KG281100, Pavir.7KG284100, Pavir.7KG284400, Pavir.7KG287500, Pavir.7KG290800, Pavir.7KG292300, Pavir.7KG294200, Pavir.7KG295400, Pavir.7KG295900, Pavir.7KG296900, Pavir.7KG297200, Pavir.7KG300500, Pavir.7KG300600, Pavir.7KG302100,
Pavir.7KG306000, Pavir.7KG306300, Pavir.7KG306400, Pavir.7KG307200, Pavir.7KG307300, Pavir.7KG309700, Pavir.7KG310400, Pavir.7KG310900, Pavir.7KG311200, Pavir.7KG311800, Pavir.7KG313800, Pavir.7KG313900, Pavir.7KG314000, Pavir.7KG317400, Pavir.7KG319900, Pavir.7KG320000, Pavir.7KG322200, Pavir.7KG322400, Pavir.7KG323200, Pavir.7KG323900, Pavir.7KG324000, Pavir.7KG329300, Pavir.7KG329400, Pavir.7KG329800, Pavir.7KG331000,
Pavir.7KG332500, Pavir.7KG332800, Pavir.7KG333300, Pavir.7KG333500, Pavir.7KG333900, Pavir.7KG334000, Pavir.7KG344500, Pavir.7KG345700, Pavir.7KG346900, Pavir.7KG347400, Pavir.7KG349200, Pavir.7KG350400, Pavir.7KG353500, Pavir.7KG354100, Pavir.7KG354200, Pavir.7KG355300, Pavir.7KG360600, Pavir.7KG364100, Pavir.7KG365200, Pavir.7KG365800, Pavir.7KG371300, Pavir.7KG371600, Pavir.7KG371900, Pavir.7KG374400, Pavir.7KG374700,
Pavir.7KG374900, Pavir.7KG376200, Pavir.7KG377600, Pavir.7KG378000, Pavir.7KG379700, Pavir.7KG379800, Pavir.7KG379900, Pavir.7KG380100, Pavir.7KG380200, Pavir.7KG391000, Pavir.7KG393500, Pavir.7KG394500, Pavir.7KG395300, Pavir.7KG405500, Pavir.7KG405600, Pavir.7KG406900, Pavir.7KG408500, Pavir.7KG410400, Pavir.7KG410500, Pavir.7KG413600, Pavir.7KG416900, Pavir.7KG418900, Pavir.7KG424500, Pavir.7KG427800, Pavir.7KG428600,
Pavir.7KG430500, Pavir.7KG431800, Pavir.7KG434100, Pavir.7KG434200, Pavir.7NG003000, Pavir.7NG004200, Pavir.7NG019300, Pavir.7NG019800, Pavir.7NG029600, Pavir.7NG030300, Pavir.7NG039600, Pavir.7NG041600, Pavir.7NG044200, Pavir.7NG047100, Pavir.7NG048300, Pavir.7NG065700, Pavir.7NG079100, Pavir.7NG080800, Pavir.7NG081300, Pavir.7NG086400, Pavir.7NG087100, Pavir.7NG088000, Pavir.7NG095900, Pavir.7NG096300, Pavir.7NG102700,
Pavir.7NG103100, Pavir.7NG108600, Pavir.7NG113400, Pavir.7NG113500, Pavir.7NG113600, Pavir.7NG113900, Pavir.7NG114500, Pavir.7NG120500, Pavir.7NG124400, Pavir.7NG129700, Pavir.7NG134000, Pavir.7NG134900, Pavir.7NG138400, Pavir.7NG143500, Pavir.7NG143600, Pavir.7NG144200, Pavir.7NG145100, Pavir.7NG150200, Pavir.7NG154800, Pavir.7NG157600, Pavir.7NG159800, Pavir.7NG163300, Pavir.7NG165200, Pavir.7NG167100, Pavir.7NG169200,
Pavir.7NG172900, Pavir.7NG174800, Pavir.7NG178000, Pavir.7NG178400, Pavir.7NG178500, Pavir.7NG183200, Pavir.7NG184300, Pavir.7NG185000, Pavir.7NG185300, Pavir.7NG186700, Pavir.7NG188200, Pavir.7NG192400, Pavir.7NG192800, Pavir.7NG193100, Pavir.7NG193700, Pavir.7NG194600, Pavir.7NG196300, Pavir.7NG196800, Pavir.7NG199100, Pavir.7NG199300, Pavir.7NG201000, Pavir.7NG201100, Pavir.7NG201200, Pavir.7NG201400, Pavir.7NG202800,
Pavir.7NG205000, Pavir.7NG205100, Pavir.7NG206400, Pavir.7NG210800, Pavir.7NG212300, Pavir.7NG213700, Pavir.7NG214000, Pavir.7NG223700, Pavir.7NG226600, Pavir.7NG227300, Pavir.7NG229900, Pavir.7NG234900, Pavir.7NG239300, Pavir.7NG245100, Pavir.7NG247700, Pavir.7NG253000, Pavir.7NG253600, Pavir.7NG256800, Pavir.7NG258000, Pavir.7NG258900, Pavir.7NG259100, Pavir.7NG259800, Pavir.7NG265900, Pavir.7NG266800, Pavir.7NG269000,
Pavir.7NG270000, Pavir.7NG272500, Pavir.7NG272600, Pavir.7NG273200, Pavir.7NG273800, Pavir.7NG274000, Pavir.7NG274100, Pavir.7NG274700, Pavir.7NG277800, Pavir.7NG278000, Pavir.7NG278500, Pavir.7NG282100, Pavir.7NG282500, Pavir.7NG283500, Pavir.7NG284900, Pavir.7NG288100, Pavir.7NG289600, Pavir.7NG292000, Pavir.7NG295800, Pavir.7NG299200, Pavir.7NG306300, Pavir.7NG308800, Pavir.7NG309400, Pavir.7NG312200, Pavir.7NG312300,
Pavir.7NG312600, Pavir.7NG318600, Pavir.7NG321400, Pavir.7NG323900, Pavir.7NG326000, Pavir.7NG328700, Pavir.7NG330700, Pavir.7NG335300, Pavir.7NG336300, Pavir.7NG337600, Pavir.7NG337800, Pavir.7NG337900, Pavir.7NG338400, Pavir.7NG339100, Pavir.7NG341900, Pavir.7NG342300, Pavir.7NG342500, Pavir.7NG342700, Pavir.7NG343200, Pavir.7NG345300, Pavir.7NG345400, Pavir.7NG345500, Pavir.7NG345700, Pavir.7NG349500, Pavir.7NG357000
